Pyruvate fermentation in Xenorhabdus vietnamensis

Class: Fermentation. Proteins placed by automatic annotation (unreviewed entries).

Sub-pathway: formate from pyruvate
Step 1 of 1: formate C-acetyltransferase (EC 2.3.1.54). Genes: Xvie_03249 (A0A1Y2S9Z8)
  formate + acetyl-CoA = pyruvate + CoA [RHEA:11844]
